A KEGG organism pathway
Organism: Bradysia coprophila (Eukaryotes > Animals > Insects > Diptera)
Derived from the reference map by orthology, which does not show that the pathway is active here.

Reaction sequence 1 (genes listed for only part of it)
Step 1: 5-Phospho-alpha-D-ribose 1-diphosphate + L-Glutamine => 5-Phosphoribosylamine. 5-Phosphoribosylamine + Diphosphate + L-Glutamate <=> L-Glutamine + 5-Phospho-alpha-D-ribose 1-diphosphate + H2O (R01072, EC 2.4.2.14). Catalysed by amidophosphoribosyltransferase: 119068980.
Step 2: 5-Phosphoribosylamine => 5'-Phosphoribosylglycinamide. ATP + 5-Phosphoribosylamine + Glycine <=> ADP + Orthophosphate + 5'-Phosphoribosylglycinamide (R04144, EC 6.3.4.13). Catalysed by phosphoribosylamine--glycine ligase / phosphoribosylglycinamide formyltransferase / phosphoribosylformylglycinamidine cyclo-ligase: Gart (119085954).
Step 3: 5'-Phosphoribosylglycinamide => 5'-Phosphoribosyl-N-formylglycinamide. 10-Formyltetrahydrofolate + 5'-Phosphoribosylglycinamide <=> Tetrahydrofolate + 5'-Phosphoribosyl-N-formylglycinamide (R04325, EC 2.1.2.2). Catalysed by phosphoribosylamine--glycine ligase / phosphoribosylglycinamide formyltransferase / phosphoribosylformylglycinamidine cyclo-ligase: Gart.
Step 4: 5'-Phosphoribosyl-N-formylglycinamide => 2-(Formamido)-N1-(5'-phosphoribosyl)acetamidine. ATP + 5'-Phosphoribosyl-N-formylglycinamide + L-Glutamine + H2O <=> ADP + Orthophosphate + 2-(Formamido)-N1-(5'-phosphoribosyl)acetamidine + L-Glutamate (R04463, EC 6.3.5.3). Catalysed by phosphoribosylformylglycinamidine synthase: Pfas (119070966).
Step 5: 2-(Formamido)-N1-(5'-phosphoribosyl)acetamidine => Aminoimidazole ribotide. ATP + 2-(Formamido)-N1-(5'-phosphoribosyl)acetamidine <=> ADP + Orthophosphate + Aminoimidazole ribotide (R04208, EC 6.3.3.1). Catalysed by phosphoribosylamine--glycine ligase / phosphoribosylglycinamide formyltransferase / phosphoribosylformylglycinamidine cyclo-ligase: Gart.
Step 6: Aminoimidazole ribotide => 5-Carboxyamino-1-(5-phospho-D-ribosyl)imidazole. Reaction R07404. No gene is listed for this step.
Step 7: 5-Carboxyamino-1-(5-phospho-D-ribosyl)imidazole <=> 1-(5-Phospho-D-ribosyl)-5-amino-4-imidazolecarboxylate. Reaction R07405. No gene is listed for this step.
  Alternative to steps 6-7: Aminoimidazole ribotide <=> 1-(5-Phospho-D-ribosyl)-5-amino-4-imidazolecarboxylate. 1-(5-Phospho-D-ribosyl)-5-amino-4-imidazolecarboxylate <=> Aminoimidazole ribotide + CO2 (R04209, EC 4.1.1.21). Catalysed by phosphoribosylaminoimidazole carboxylase / phosphoribosylaminoimidazole-succinocarboxamide synthase: Paics (119068988).
Step 8: 1-(5-Phospho-D-ribosyl)-5-amino-4-imidazolecarboxylate <=> 1-(5'-Phosphoribosyl)-5-amino-4-(N-succinocarboxamide)-imidazole. ATP + 1-(5-Phospho-D-ribosyl)-5-amino-4-imidazolecarboxylate + L-Aspartate <=> ADP + Orthophosphate + 1-(5'-Phosphoribosyl)-5-amino-4-(N-succinocarboxamide)-imidazole (R04591, EC 6.3.2.6). Catalysed by phosphoribosylaminoimidazole carboxylase / phosphoribosylaminoimidazole-succinocarboxamide synthase: Paics.
Step 9: 1-(5'-Phosphoribosyl)-5-amino-4-(N-succinocarboxamide)-imidazole <=> 1-(5'-Phosphoribosyl)-5-amino-4-imidazolecarboxamide. 1-(5'-Phosphoribosyl)-5-amino-4-(N-succinocarboxamide)-imidazole <=> Fumarate + 1-(5'-Phosphoribosyl)-5-amino-4-imidazolecarboxamide (R04559, EC 4.3.2.2). Catalysed by adenylosuccinate lyase: Adsl (119073856).
Step 10: 1-(5'-Phosphoribosyl)-5-amino-4-imidazolecarboxamide => 1-(5'-Phosphoribosyl)-5-formamido-4-imidazolecarboxamide. 10-Formyltetrahydrofolate + 1-(5'-Phosphoribosyl)-5-amino-4-imidazolecarboxamide <=> Tetrahydrofolate + 1-(5'-Phosphoribosyl)-5-formamido-4-imidazolecarboxamide (R04560, EC 2.1.2.3). Catalysed by phosphoribosylaminoimidazolecarboxamide formyltransferase / IMP cyclohydrolase: 119067355.
Step 11: 1-(5'-Phosphoribosyl)-5-formamido-4-imidazolecarboxamide <=> IMP. IMP + H2O <=> 1-(5'-Phosphoribosyl)-5-formamido-4-imidazolecarboxamide (R01127, EC 3.5.4.10). Catalysed by phosphoribosylaminoimidazolecarboxamide formyltransferase / IMP cyclohydrolase: 119067355.

Reaction sequence 2
Step 1: AMP => IMP. AMP + H2O <=> IMP + Ammonia (R00181, EC 3.5.4.6). Catalysed by AMP deaminase: AMPdeam (119067161).
Step 2: IMP => Inosine. IMP + H2O <=> Inosine + Orthophosphate (R01126, EC 3.1.3.5). Catalysed by 5'-nucleotidase: Nt5b (119067295), 119073067, 119075655, 119082254; 5'-nucleotidase: 119071700.
Step 3: From the substrate of step 1: AMP => Adenosine. AMP + H2O <=> Adenosine + Orthophosphate (R00183, EC 3.1.3.5). Catalysed by 5'-nucleotidase: Nt5b, 119073067, 119075655, 119082254; 5'-nucleotidase: 119071700.
Step 4: Adenosine => Inosine. Adenosine + H2O <=> Inosine + Ammonia (R01560, EC 3.5.4.4). Catalysed by adenosine deaminase CECR1: 119077491.
Step 5: Inosine <=> Hypoxanthine. Inosine + Orthophosphate <=> Hypoxanthine + alpha-D-Ribose 1-phosphate (R01863, EC 2.4.2.1). Catalysed by purine-nucleoside phosphorylase: 119071850, 119075079.
Step 6: Hypoxanthine => Xanthine. Hypoxanthine + NAD+ + H2O <=> Xanthine + NADH + H+ (R01768, EC 1.17.1.4). Catalysed by xanthine dehydrogenase/oxidase: 119066738, 119070653, 119073438, 119073440, 119073442, 119074993, 119078880, 119079462, 119081720, ry (119082763), 119083861. Alternatively: Hypoxanthine + Oxygen + H2O <=> Xanthine + Hydrogen peroxide (R01769, EC 1.17.3.2). Catalysed by xanthine dehydrogenase/oxidase: 119066738, 119070653, 119073438, 119073440, 119073442, 119074993, 119078880, 119079462, 119081720, ry, 119083861.
Step 7: Xanthine => Urate. Xanthine + NAD+ + H2O <=> Urate + NADH + H+ (R02103, EC 1.17.1.4). Catalysed by xanthine dehydrogenase/oxidase: 119066738, 119070653, 119073438, 119073440, 119073442, 119074993, 119078880, 119079462, 119081720, ry, 119083861. Alternatively: Xanthine + H2O + Oxygen <=> Urate + Hydrogen peroxide (R02107, EC 1.17.3.2). Catalysed by xanthine dehydrogenase/oxidase: 119066738, 119070653, 119073438, 119073440, 119073442, 119074993, 119078880, 119079462, 119081720, ry, 119083861.

Reaction sequence 3
Step 1: Xanthine => Urate. Reaction R02103 (119066738, 119070653, 119073438, 119073440, 119073442, 119074993, 119078880, 119079462, 119081720, ry, 119083861), as in step 7 of reaction sequence 2. Alternatively: Reaction R02107 (119066738, 119070653, 119073438, 119073440, 119073442, 119074993, 119078880, 119079462, 119081720, ry, 119083861), as in step 7 of reaction sequence 2.
Step 2: Urate => 5-Hydroxyisourate. Urate + Oxygen + H2O <=> 5-Hydroxyisourate + Hydrogen peroxide (R02106, EC 1.7.3.3). Catalysed by urate oxidase: Uro (119077146).
Step 3: 5-Hydroxyisourate => 5-Hydroxy-2-oxo-4-ureido-2,5-dihydro-1H-imidazole-5-carboxylate. 5-Hydroxyisourate + H2O <=> 5-Hydroxy-2-oxo-4-ureido-2,5-dihydro-1H-imidazole-5-carboxylate (R06601, EC 3.5.2.17). Catalysed by 5-hydroxyisourate hydrolase: 119068304.
Step 4: 5-Hydroxy-2-oxo-4-ureido-2,5-dihydro-1H-imidazole-5-carboxylate => (S)-Allantoin. 5-Hydroxy-2-oxo-4-ureido-2,5-dihydro-1H-imidazole-5-carboxylate <=> (S)-Allantoin + CO2 (R06604, EC 4.1.1.97). Catalysed by 2-oxo-4-hydroxy-4-carboxy-5-ureidoimidazoline decarboxylase: 119066329.
Step 5: (S)-Allantoin <=> Allantoate. (S)-Allantoin + H2O <=> Allantoate (R02425, EC 3.5.2.5). Catalysed by allantoinase: 119068870.
Step 6: Allantoate <=> Urea. Allantoate + H2O <=> (S)-Ureidoglycolate + Urea (R02422, EC 3.5.3.4). Catalysed by allantoicase: 119085353.

Reaction sequence 4
Step 1: IMP => N6-(1,2-Dicarboxyethyl)-AMP. GTP + IMP + L-Aspartate <=> GDP + Orthophosphate + N6-(1,2-Dicarboxyethyl)-AMP (R01135, EC 6.3.4.4). Catalysed by adenylosuccinate synthase: Adss (119069433), 119077272.
Step 2: N6-(1,2-Dicarboxyethyl)-AMP => AMP. N6-(1,2-Dicarboxyethyl)-AMP <=> Fumarate + AMP (R01083, EC 4.3.2.2). Catalysed by adenylosuccinate lyase: Adsl.
Step 3: AMP <=> ADP. ATP + AMP <=> 2 ADP (R00127, EC 2.7.4.3). Catalysed by adenylate kinase: Ak2 (119079872), Ak1 (119085441); adenylate kinase: Ak6 (119080929). Alternatively: Nucleoside triphosphate + AMP <=> NDP + ADP (R00333, EC 2.7.4.10). Catalysed by nucleoside-triphosphate--adenylate kinase: Ak3 (119072824).
Step 4: ADP <=> ATP. ATP + NDP <=> ADP + Nucleoside triphosphate (R00331, EC 2.7.4.6). Catalysed by nucleoside-diphosphate kinase: nmdyn-D6 (119066934), 119073401, awd (119079439), nmdyn-D7 (119081448), 119085850.

Reaction sequence 5
Step 1: IMP => Xanthosine 5'-phosphate. IMP + NAD+ + H2O <=> Xanthosine 5'-phosphate + NADH + H+ (R01130, EC 1.1.1.205). Catalysed by IMP dehydrogenase: ras (119073267).
Step 2: Xanthosine 5'-phosphate => GMP. ATP + Xanthosine 5'-phosphate + Ammonia <=> AMP + Diphosphate + GMP (R01230, EC 6.3.5.2). Catalysed by GMP synthase (glutamine-hydrolysing): bur (119085819). Alternatively: ATP + Xanthosine 5'-phosphate + L-Glutamine + H2O <=> AMP + Diphosphate + GMP + L-Glutamate (R01231, EC 6.3.5.2). Catalysed by GMP synthase (glutamine-hydrolysing): bur.
Step 3: GMP <=> GDP. ATP + GMP <=> ADP + GDP (R00332, EC 2.7.4.8). Catalysed by guanylate kinase: 119066920.
Step 4: GDP <=> GTP. ATP + GDP <=> ADP + GTP (R00330, EC 2.7.4.6). Catalysed by nucleoside-diphosphate kinase: nmdyn-D6, 119073401, awd, nmdyn-D7, 119085850.

Reaction sequence 6
Step 1: GMP => Guanosine. GMP + H2O <=> Guanosine + Orthophosphate (R01227, EC 3.1.3.5). Catalysed by 5'-nucleotidase: Nt5b, 119073067, 119075655, 119082254; 5'-nucleotidase: 119071700.
Step 2: Guanosine <=> Guanine. Guanosine + Orthophosphate <=> Guanine + alpha-D-Ribose 1-phosphate (R02147, EC 2.4.2.1). Catalysed by purine-nucleoside phosphorylase: 119071850, 119075079.
Step 3: Guanine => Xanthine. Guanine + H2O <=> Xanthine + Ammonia (R01676, EC 3.5.4.3). Catalysed by guanine deaminase: DhpD (119068773).
Step 4: Xanthine => Urate. Reaction R02103 (119066738, 119070653, 119073438, 119073440, 119073442, 119074993, 119078880, 119079462, 119081720, ry, 119083861), as in step 7 of reaction sequence 2. Alternatively: Reaction R02107 (119066738, 119070653, 119073438, 119073440, 119073442, 119074993, 119078880, 119079462, 119081720, ry, 119083861), as in step 7 of reaction sequence 2.

Reaction sequence 7
Step 1: ADP => dADP. dADP + Thioredoxin disulfide + H2O <=> Thioredoxin + ADP (R02017, EC 1.17.4.1). Catalysed by ribonucleoside-diphosphate reductase subunit M1: 119078699, RnrL (119078700); ribonucleoside-diphosphate reductase subunit M2: RnrS (119081867).
Step 2: dADP <=> dATP. ATP + dADP <=> ADP + dATP (R01137, EC 2.7.4.6). Catalysed by nucleoside-diphosphate kinase: nmdyn-D6, 119073401, awd, nmdyn-D7, 119085850.
Step 3: New starting compound: GDP => dGDP. dGDP + Thioredoxin disulfide + H2O <=> GDP + Thioredoxin (R02019, EC 1.17.4.1). Catalysed by ribonucleoside-diphosphate reductase subunit M1: 119078699, RnrL; ribonucleoside-diphosphate reductase subunit M2: RnrS.
Step 4: dGDP <=> dGTP. ATP + dGDP <=> ADP + dGTP (R01857, EC 2.7.4.6). Catalysed by nucleoside-diphosphate kinase: nmdyn-D6, 119073401, awd, nmdyn-D7, 119085850.
Step 5: New starting compound: CDP => dCDP. dCDP + Thioredoxin disulfide + H2O <=> Thioredoxin + CDP (R02024, EC 1.17.4.1). Catalysed by ribonucleoside-diphosphate reductase subunit M1: 119078699, RnrL; ribonucleoside-diphosphate reductase subunit M2: RnrS.
Step 6: dCDP => dCTP. ATP + dCDP <=> ADP + dCTP (R02326, EC 2.7.4.6). Catalysed by nucleoside-diphosphate kinase: nmdyn-D6, 119073401, awd, nmdyn-D7, 119085850.
Step 7: New starting compound: UDP => dUDP. dUDP + Thioredoxin disulfide + H2O <=> Thioredoxin + UDP (R02018, EC 1.17.4.1). Catalysed by ribonucleoside-diphosphate reductase subunit M1: 119078699, RnrL; ribonucleoside-diphosphate reductase subunit M2: RnrS.
Step 8: dUDP => dUTP. ATP + dUDP <=> ADP + dUTP (R02331, EC 2.7.4.6). Catalysed by nucleoside-diphosphate kinase: nmdyn-D6, 119073401, awd, nmdyn-D7, 119085850.

Further reactions
  D-Ribose 5-phosphate => 5-Phospho-alpha-D-ribose 1-diphosphate. ATP + D-Ribose 5-phosphate <=> AMP + 5-Phospho-alpha-D-ribose 1-diphosphate (R01049, EC 2.7.6.1). Catalysed by ribose-phosphate pyrophosphokinase: 119082191, 119083449.
  1-(5'-Phosphoribosyl)-5-amino-4-imidazolecarboxamide <=> 5-Amino-4-imidazolecarboxyamide. 1-(5'-Phosphoribosyl)-5-amino-4-imidazolecarboxamide + Diphosphate <=> 5-Amino-4-imidazolecarboxyamide + 5-Phospho-alpha-D-ribose 1-diphosphate (R04378, EC 2.4.2.7). Catalysed by adenine phosphoribosyltransferase: Aprt (119073718).
  Adenine <=> Deoxyadenosine. Deoxyadenosine + Orthophosphate <=> Adenine + 2-Deoxy-D-ribose 1-phosphate (R02557, EC 2.4.2.1). Catalysed by purine-nucleoside phosphorylase: 119071850, 119075079.
  Deoxyadenosine => dAMP. ATP + Deoxyadenosine <=> ADP + dAMP (R02089, EC 2.7.1.145). Catalysed by deoxynucleoside kinase: 119069920, 119070619, 119075577, 119079253, dnk (119085227).
  dAMP <=> dADP. ATP + dAMP <=> ADP + dADP (R01547, EC 2.7.4.3). Catalysed by adenylate kinase: Ak2, Ak1; adenylate kinase: Ak6.
  dAMP <=> Deoxyadenosine. dAMP + H2O <=> Deoxyadenosine + Orthophosphate (R02088, EC 3.1.3.5, 3.1.3.89). Catalysed by 5'-nucleotidase: Nt5b, 119073067, 119075655, 119082254; 5'-deoxynucleotidase: 119070848; 5'-nucleotidase: 119071700.
  Deoxyadenosine => Deoxyinosine. Deoxyadenosine + H2O <=> Deoxyinosine + Ammonia (R02556, EC 3.5.4.4). Catalysed by adenosine deaminase CECR1: 119077491.
  Deoxyinosine <=> Hypoxanthine. Deoxyinosine + Orthophosphate <=> Hypoxanthine + 2-Deoxy-D-ribose 1-phosphate (R02748, EC 2.4.2.1). Catalysed by purine-nucleoside phosphorylase: 119071850, 119075079.
  Adenine => 8-Hydroxyadenine. Adenine + NAD+ + H2O <=> 8-Hydroxyadenine + NADH + H+ (R12987, EC 1.17.1.4). Catalysed by xanthine dehydrogenase/oxidase: 119066738, 119070653, 119073438, 119073440, 119073442, 119074993, 119078880, 119079462, 119081720, ry, 119083861.
  8-Hydroxyadenine => 2,8-Dihydroxyadenine. 8-Hydroxyadenine + NAD+ + H2O <=> 2,8-Dihydroxyadenine + NADH + H+ (R12988, EC 1.17.1.4). Catalysed by xanthine dehydrogenase/oxidase: 119066738, 119070653, 119073438, 119073440, 119073442, 119074993, 119078880, 119079462, 119081720, ry, 119083861.
  8-Hydroxyadenine => 2,8-Dihydroxyadenine. 8-Hydroxyadenine + H2O + Oxygen <=> 2,8-Dihydroxyadenine + Hydrogen peroxide (R12990, EC 1.17.3.2). Catalysed by xanthine dehydrogenase/oxidase: 119066738, 119070653, 119073438, 119073440, 119073442, 119074993, 119078880, 119079462, 119081720, ry, 119083861.
  Adenine => 8-Hydroxyadenine. Adenine + H2O + Oxygen <=> 8-Hydroxyadenine + Hydrogen peroxide (R12989, EC 1.17.3.2). Catalysed by xanthine dehydrogenase/oxidase: 119066738, 119070653, 119073438, 119073440, 119073442, 119074993, 119078880, 119079462, 119081720, ry, 119083861.
  AMP <=> Adenine. AMP + Diphosphate <=> Adenine + 5-Phospho-alpha-D-ribose 1-diphosphate (R00190, EC 2.4.2.7). Catalysed by adenine phosphoribosyltransferase: Aprt.
  Adenosine <=> AMP. ATP + Adenosine <=> ADP + AMP (R00185, EC 2.7.1.20). Catalysed by adenosine kinase: Adk3 (119080140), Adk2 (119085468).
  Adenosine <=> Adenine. Adenosine + Orthophosphate <=> Adenine + alpha-D-Ribose 1-phosphate (R01561, EC 2.4.2.1). Catalysed by purine-nucleoside phosphorylase: 119071850, 119075079.
  Xanthosine 5'-phosphate => Xanthosine. Xanthosine 5'-phosphate + H2O <=> Xanthosine + Orthophosphate (R02719, EC 3.1.3.5). Catalysed by 5'-nucleotidase: Nt5b, 119073067, 119075655, 119082254; 5'-nucleotidase: 119071700.
  Xanthosine <=> Xanthine. Xanthosine + Orthophosphate <=> Xanthine + alpha-D-Ribose 1-phosphate (R02297, EC 2.4.2.1). Catalysed by purine-nucleoside phosphorylase: 119071850, 119075079.
  P1,P4-Bis(5'-adenosyl)tetraphosphate => ATP. P1,P4-Bis(5'-adenosyl)tetraphosphate + H2O <=> ATP + AMP (R00184, EC 3.6.1.17). Catalysed by bis(5'-nucleosidyl)-tetraphosphatase: Datp (119070885).
  ATP => ADP. ATP + H2O <=> ADP + Orthophosphate (R00086, EC 3.6.1.15). Catalysed by nucleoside-triphosphatase: 119080534.
  ATP => 3',5'-Cyclic AMP. ATP <=> 3',5'-Cyclic AMP + Diphosphate (R00089, EC 4.6.1.1). Catalysed by adenylate cyclase: ACXD (119084835); adenylate cyclase 1: rut (119081617); adenylate cyclase 2: Ac76E (119078357); adenylate cyclase 3: Ac3 (119075649); adenylate cyclase 8: Ac78C (119084184); adenylate cyclase 9: Ac13E (119070332).
  3',5'-Cyclic AMP => AMP. 3',5'-Cyclic AMP + H2O <=> AMP (R00191, EC 3.1.4.17, 3.1.4.53). Catalysed by cAMP-specific phosphodiesterase 4: 119067177, 119083969; dual 3',5'-cyclic-AMP and -GMP phosphodiesterase 11: Pde11 (119085311); calcium/calmodulin-dependent 3',5'-cyclic nucleotide phosphodiesterase: 119077076; high affinity cAMP-specific 3',5'-cyclic phosphodiesterase 7: 119073361; cAMP and cAMP-inhibited cGMP 3',5'-cyclic phosphodiesterase 10: 119081234.
  GMP => IMP. IMP + Ammonia + NADP+ <=> GMP + NADPH + H+ (R01134, EC 1.7.1.7). Catalysed by GMP reductase: 119076534, 119076535.
  GDP => GMP. GDP + H2O <=> GMP + Orthophosphate (R00328, EC 3.6.1.6). Catalysed by ectonucleoside triphosphate diphosphohydrolase 5/6: NTPase (119066308); soluble calcium-activated nucleotidase 1: 119076687.
  dGTP => dGMP. dGTP + H2O <=> dGMP + Diphosphate (R01855, EC 3.6.1.-). Catalysed by XTP/dITP diphosphohydrolase: 119068886, 119068887.
  dGMP <=> Deoxyguanosine. dGMP + H2O <=> Deoxyguanosine + Orthophosphate (R01968, EC 3.1.3.5, 3.1.3.89). Catalysed by 5'-nucleotidase: Nt5b, 119073067, 119075655, 119082254; 5'-deoxynucleotidase: 119070848; 5'-nucleotidase: 119071700.
  Deoxyguanosine <=> dGMP. ATP + Deoxyguanosine <=> ADP + dGMP (R01967, EC 2.7.1.145). Catalysed by deoxynucleoside kinase: 119069920, 119070619, 119075577, 119079253, dnk.
  dGMP <=> dGDP. ATP + dGMP <=> ADP + dGDP (R02090, EC 2.7.4.8). Catalysed by guanylate kinase: 119066920.
  N6-Succino-2-amino-2'-deoxyadenylate => dZMP. N6-Succino-2-amino-2'-deoxyadenylate <=> dZMP + Fumarate (R12851, EC 4.3.2.2). Catalysed by adenylosuccinate lyase: Adsl.
  dZMP => dZDP. dZMP + ATP <=> dZDP + ADP (R12852, EC 2.7.4.8). Catalysed by guanylate kinase: 119066920.
  dZDP => dZTP. dZDP + ATP <=> dZTP + ADP (R12853, EC 2.7.4.6). Catalysed by nucleoside-diphosphate kinase: nmdyn-D6, 119073401, awd, nmdyn-D7, 119085850.
  Deoxyguanosine <=> Guanine. Deoxyguanosine + Orthophosphate <=> Guanine + 2-Deoxy-D-ribose 1-phosphate (R01969, EC 2.4.2.1). Catalysed by purine-nucleoside phosphorylase: 119071850, 119075079.
  Guanosine 3'-diphosphate 5'-triphosphate <=> Guanosine 3',5'-bis(diphosphate). Guanosine 3'-diphosphate 5'-triphosphate + H2O <=> Guanosine 3',5'-bis(diphosphate) + Orthophosphate (R03409, EC 3.6.1.11). Catalysed by exopolyphosphatase: pn (119077898).
  GTP => 3',5'-Cyclic GMP. GTP <=> 3',5'-Cyclic GMP + Diphosphate (R00434, EC 4.6.1.1, 4.6.1.2). Catalysed by adenylate cyclase: ACXD; guanylate cyclase, other: 119071632, Gyc88E (119073020), 119077102, Gyc32E (119084576); adenylate cyclase 1: rut; adenylate cyclase 2: Ac76E; adenylate cyclase 3: Ac3; adenylate cyclase 8: Ac78C; adenylate cyclase 9: Ac13E; guanylate cyclase soluble subunit alpha: Gycalpha99B (119080508); guanylate cyclase soluble subunit beta: Gycbeta100B (119067520); guanylate cyclase 2F: 119075714; atrial natriuretic peptide receptor 1: 119074813, 119081405.
  3',5'-Cyclic GMP => GMP. 3',5'-Cyclic GMP + H2O <=> GMP (R01234, EC 3.1.4.17, 3.1.4.35). Catalysed by dual 3',5'-cyclic-AMP and -GMP phosphodiesterase 11: Pde11; calcium/calmodulin-dependent 3',5'-cyclic nucleotide phosphodiesterase: 119077076; retinal rod rhodopsin-sensitive cGMP 3',5'-cyclic phosphodiesterase subunit delta: PrBP (119085112); high affinity cGMP-specific 3',5'-cyclic phosphodiesterase 9: Pde9 (119073799); cGMP-specific 3',5'-cyclic phosphodiesterase, invertebrate: Pde6 (119069182); cAMP and cAMP-inhibited cGMP 3',5'-cyclic phosphodiesterase 10: 119081234.
  GTP => P1,P4-Bis(5'-guanosyl) tetraphosphate. P1,P4-Bis(5'-guanosyl) tetraphosphate + H2O <=> GTP + GMP (R01232, EC 3.6.1.17). Catalysed by bis(5'-nucleosidyl)-tetraphosphatase: Datp.
  IDP <=> ITP. ATP + IDP <=> ADP + ITP (R00722, EC 2.7.4.6). Catalysed by nucleoside-diphosphate kinase: nmdyn-D6, 119073401, awd, nmdyn-D7, 119085850.
  ITP => IMP. ITP + H2O <=> IMP + Diphosphate (R00720, EC 3.6.1.66). Catalysed by XTP/dITP diphosphohydrolase: 119068886, 119068887.
  IDP => IMP. IDP + H2O <=> IMP + Orthophosphate (R00961, EC 3.6.1.6). Catalysed by ectonucleoside triphosphate diphosphohydrolase 5/6: NTPase; soluble calcium-activated nucleotidase 1: 119076687.
  ADP-ribose => D-Ribose 5-phosphate. ADP-ribose + H2O <=> AMP + D-Ribose 5-phosphate (R01054, EC 3.6.1.13). Catalysed by ADP-ribose diphosphatase: 119067141, 119080510.
  alpha-D-Ribose 1-phosphate <=> D-Ribose 5-phosphate (R01057, EC 5.4.2.2). Catalysed by phosphoglucomutase: Pgm1 (119076429), Pgm2a (119081920).
  P1,P4-Bis(5'-xanthosyl) tetraphosphate => XTP. P1,P4-Bis(5'-xanthosyl) tetraphosphate + H2O <=> XTP + Xanthosine 5'-phosphate (R02805, EC 3.6.1.17). Catalysed by bis(5'-nucleosidyl)-tetraphosphatase: Datp.
  XTP => Xanthosine 5'-phosphate. XTP + H2O <=> Xanthosine 5'-phosphate + Diphosphate (R02720, EC 3.6.1.66). Catalysed by XTP/dITP diphosphohydrolase: 119068886, 119068887.
  dIDP <=> dITP. ATP + dIDP <=> ADP + dITP (R03530, EC 2.7.4.6). Catalysed by nucleoside-diphosphate kinase: nmdyn-D6, 119073401, awd, nmdyn-D7, 119085850.
  dITP => 2'-Deoxyinosine 5'-phosphate. dITP + H2O <=> 2'-Deoxyinosine 5'-phosphate + Diphosphate (R03531, EC 3.6.1.66). Catalysed by XTP/dITP diphosphohydrolase: 119068886, 119068887.
  Sulfate => Adenylyl sulfate. ATP + Sulfate <=> Diphosphate + Adenylyl sulfate (R00529, EC 2.7.7.4). Catalysed by 3'-phosphoadenosine 5'-phosphosulfate synthase: Papss (119073755).
  Adenylyl sulfate => 3'-Phosphoadenylyl sulfate. ATP + Adenylyl sulfate <=> ADP + 3'-Phosphoadenylyl sulfate (R00509, EC 2.7.1.25). Catalysed by 3'-phosphoadenosine 5'-phosphosulfate synthase: Papss.

Name of this pathway: Purine metabolism - Bradysia coprophila
KEGG pathway bcoo00230
Class: Metabolism > Nucleotide metabolism

Modules complete in this genome
  De novo purine biosynthesis, PRPP + glutamine => IMP (M00048)
  Adenine ribonucleotide biosynthesis, IMP => ADP,ATP (M00049)
  Guanine ribonucleotide biosynthesis, IMP => GDP,GTP (M00050)
  Deoxyribonucleotide biosynthesis, ADP/GDP/CDP/UDP => dATP/dGTP/dCTP/dUTP (M00053)
  PRPP biosynthesis, ribose-5P => PRPP (M00005)
  Purine degradation, xanthine => urea (M00546)
  Guanine ribonucleotide degradation, GMP => Urate (M00959)
  Adenine ribonucleotide degradation, AMP => Urate (M00958)
